Organism: Aegilops tauschii
Source: MapMan bin assignment (PLAZA 5.0)

TATA-box-binding component (3):
AET5Gv20073800, AET0Gv20170700, AET4Gv20024700

Component TAF15 (1):
AET5Gv20445800

Component HAF/TAF1 (1):
AET0Gv20022200

Component TAF2 (1):
AET5Gv20506000

Component TAF4 (2):
AET4Gv20373800, AET6Gv20632900

Component TAF7 (2):
AET3Gv20573200, AET7Gv21096400

Component TAF8 (1):
AET7Gv20087600

Component TAF11 (1):
AET3Gv20642800

Component SPT3/TAF13 (1):
AET5Gv20384300

Component TAF14 (1):
AET7Gv20206700

MapMan bin: RNA biosynthesis > RNA polymerase II-dependent transcription > transcription co-activation > TFIId complex
Identifier: 15.3.4.2
Parent bin: RNA biosynthesis > RNA polymerase II-dependent transcription > transcription co-activation
Child terms with annotated genes: RNA biosynthesis > RNA polymerase II-dependent transcription > transcription co-activation > TFIId complex > TATA-box-binding component (3); RNA biosynthesis > RNA polymerase II-dependent transcription > transcription co-activation > TFIId complex > component TAF15 (1); RNA biosynthesis > RNA polymerase II-dependent transcription > transcription co-activation > TFIId complex > component HAF/TAF1 (1); RNA biosynthesis > RNA polymerase II-dependent transcription > transcription co-activation > TFIId complex > component TAF2 (1); RNA biosynthesis > RNA polymerase II-dependent transcription > transcription co-activation > TFIId complex > component TAF4 (2); RNA biosynthesis > RNA polymerase II-dependent transcription > transcription co-activation > TFIId complex > component TAF7 (2); RNA biosynthesis > RNA polymerase II-dependent transcription > transcription co-activation > TFIId complex > component TAF8 (1); RNA biosynthesis > RNA polymerase II-dependent transcription > transcription co-activation > TFIId complex > component TAF11 (1); RNA biosynthesis > RNA polymerase II-dependent transcription > transcription co-activation > TFIId complex > component SPT3/TAF13 (1); RNA biosynthesis > RNA polymerase II-dependent transcription > transcription co-activation > TFIId complex > component TAF14 (1)
